Organism: Mycobacterium heckeshornense. Proteins placed by automatic annotation (unreviewed entries).

Member: trehalose-phosphatase (EC 3.1.3.12). Genes: otsB (MHEC_38920, A0A2G8BIS3)
  alpha,alpha-trehalose 6-phosphate + H2O = alpha,alpha-trehalose + phosphate [RHEA:23420]
Other members. Genes: treZ (MHEC_25820, A0A2G8BB83)

Pathway: trehalose biosynthesis (glycan biosynthesis) in Mycobacterium heckeshornense.
